# Steroid biosynthesis - Elusimicrobium minutum
KEGG pathway emi00100
Organism: Elusimicrobium minutum (Prokaryotes > Bacteria > Elusimicrobiota > Elusimicrobium)
Genes are placed on KEGG's reference pathway by orthology. The organism may not use every step.
Class: Metabolism > Lipid metabolism

[Reactions]
* trans,trans-Farnesyl diphosphate => Presqualene diphosphate. 2 trans,trans-Farnesyl diphosphate <=> Diphosphate + Presqualene diphosphate (R00702, EC 2.5.1.21). Catalysed by farnesyl-diphosphate farnesyltransferase: Emin_0169.
* Presqualene diphosphate => Squalene. Presqualene diphosphate + NADPH + H+ <=> Diphosphate + Squalene + NADP+ (R02872, EC 2.5.1.21). Catalysed by farnesyl-diphosphate farnesyltransferase: Emin_0169.
